Vitamin E biosynthesis

Organism: Lupinus angustifolius
Source: Plant Reactome R-LAN-1119287; GO: vitamin E biosynthetic process (GO:0010189)

Inferred computationally, by protein orthology, from the curated rice pathway; names of forms and residue numbers follow that pathway's proteins.

Parent pathway: Cofactor biosyntheses

Steps, following the curated links (steps without a link are placed after those that make their inputs):

1. Conversion of HPP to HGTA
Equation: HPP + O2 => CO2 + HGTA
Location: cytosol
Enzyme or catalyst: LOC109341624, 4-hydroxyphenylpyruvate dioxygenase activity (EC 1.13.11.27)
Where:
  HPP = 3-(4-hydroxyphenyl)pyruvate
  HGTA = homogentisate
Follows, from another pathway: Tyrosine aminotransferase (in tyrosine degradation I)
Followed by: step 2
Leads on, in another pathway, to: Homogentisate 1,2-dioxygenase (in tyrosine degradation I)

2. Conversion of HGTA to MPBQ
Equation: HGTA [chloroplast stroma] + phytyl-PP [chloroplast stroma] => 2-methyl-6-phytyl-1,4-benzoquinone [chloroplast stroma] + CO2 [chloroplast] + PPi [chloroplast]
Enzyme or catalyst: LOC109330257 [chloroplast inner membrane], homogentisate phytyltransferase activity (EC 2.5.1.115)
Where:
  phytyl-PP = (E)-3,7,11,15-tetramethylhexadec-2-en-1-yl diphosphate
  2-methyl-6-phytyl-1,4-benzoquinone = (R,R)-2-methyl-6-phytylhydroquinone
Followed by: step 3

3. Conversion of MPBQ to DMPBQ
Equation: 2-methyl-6-phytyl-1,4-benzoquinone + AdoMet => 2,3-dimethyl-6-phytyl-1,4-benzoquinone + AdoHcy
Location: chloroplast stroma
Enzyme or catalyst: Homologues of MPBQ methyltransferase [chloroplast inner membrane], methyltransferase activity (EC 2.1.1)
Where:
  AdoMet = S-adenosyl-L-methionine zwitterion
  2,3-dimethyl-6-phytyl-1,4-benzoquinone = (R,R)-2,3-dimethyl-6-phytylhydroquinone
  AdoHcy = S-adenosyl-L-homocysteine zwitterion
  Homologues of MPBQ methyltransferase = any of LOC109346662, LOC109336117

4. Conversion of gamma-tocopherol to alpha-tocopherol
Equation: AdoMet + gamma-tocopherol => AdoHcy + alpha-tocopherol
Location: chloroplast stroma
Where:
  alpha-tocopherol = (R,R,R)-alpha-tocopherol

5. Conversion of delta-tocopherol to beta-tocopherol
Equation: delta-tocopherol + AdoMet => beta-tocopherol + AdoHcy
Location: chloroplast stroma
Enzyme or catalyst: LOC109348558, tocopherol C-methyltransferase activity (EC 2.1.1.95)

Genes (5): LOC109330257, LOC109336117, LOC109341624, LOC109346662, LOC109348558